Streptomycin biosynthesis in Protochlamydia amoebophila (strain UWE25)
Subsystem of Path2Models BMID000000140221, a genome-scale metabolic model of Protochlamydia amoebophila (strain UWE25). It holds 6 reactions and 11 genes.
The model assigns no subsystems; reactions are grouped by the KEGG pathway of their KEGG reaction, so a group may be only a fragment of its pathway. Arrows are two-way because the pipeline did not curate directions.

reaction | equation | compartment | EC | gene rule | PMID
MNXR2720_i: ATP:D-glucose 6-phosphotransferase | H(+) + beta-D-glucose 6-phosphate(2-) + ADP ⇌ ATP + D-glucopyranose | intracellular | 2.7.1.1, 2.7.1.2 | pc0935 | -
MNXR3546_i: 1D-myo-Inositol 3-phosphate phosphohydrolase | H2O + 1D-myo-inositol 3-phosphate(2-) ⇌ myo-inositol + phosphate | intracellular | 3.1.3.25 | pc1576 | -
MNXR19172_i: dTDP-6-deoxy-L-talose:NADP+ 4-oxidoreductase | H(+) + dTDP-4-dehydro-6-deoxy-L-mannose(2-) + NADPH ⇌ NADP(+) + dTDP-6-deoxy-beta-L-mannose | intracellular | 1.1.1.133, 1.1.1.134 | pc0125 or MetaCyc_GH0M_127_MONOMER | -
MNXR20325_i: dTDP-4-dehydro-6-deoxy-D-glucose 3,5-epimerase | dTDP-4-dehydro-6-deoxy-L-mannose(2-) ⇌ dTDP-4-dehydro-6-deoxy-alpha-D-glucose | intracellular | 5.1.3.13 | pc0124 or MetaCyc_GH0M_126_MONOMER | -
MNXR5009_i: dTDPglucose 4,6-hydro-lyase | H2O + dTDP-4-dehydro-6-deoxy-alpha-D-glucose ⇌ dTDP-alpha-D-glucose | intracellular | 4.2.1.46 | pc0126 or MetaCyc_GH0M_128_MONOMER or MetaCyc_GH0M_568_MONOMER | -
MNXR31449_i: dTTP:alpha-D-glucose-1-phosphate thymidylyltransferase | H(+) + diphosphate(3-) + dTDP-alpha-D-glucose ⇌ H(+) + dTTP(3-) + alpha-D-glucose 1-phosphate(2-) | intracellular | 2.7.7.24, 2.7.7.33 | pc0123 or MetaCyc_GH0M_125_MONOMER | -

Genes: pc0935, pc1576, pc0125, MetaCyc_GH0M_127_MONOMER, pc0124, MetaCyc_GH0M_126_MONOMER, pc0126, MetaCyc_GH0M_128_MONOMER, MetaCyc_GH0M_568_MONOMER, pc0123, MetaCyc_GH0M_125_MONOMER